GOLGA2
Organism: Homo sapiens
Evidence: text mining, prediction, high-throughput screens or automatic expansion of pathway diagrams; not curated as such by hand
Identifier: Q08379
Protein name: Golgin subfamily A member 2

Text-mined or predicted regulation:
- GSK3B (Glycogen synthase kinase-3 beta) acts on GOLGA2 [NetworKIN; PMID 17570479]
- MAPK8 (Mitogen-activated protein kinase 8) acts on GOLGA2 [NetworKIN; PMID 17570479]
- Transcription factors without a cited paper, each regulates transcription of GOLGA2: CTCF, EGR1, SOX2, TFAP2C, ZNF263 [PAZAR, DoRothEA confidence D]; NRF1 [ENCODE-proximal]; STAT1 [HOCOMOCO, PAZAR, DoRothEA confidence C]